# Bostr.23794s0729 targets

Organism: Boechera stricta
Source: PlantRegMap
Method: promoter motif matches that lie in conserved elements or pass the FunTFBS conservation filter

Targets with a functional binding site (FunTFBS) (452):
Bostr.25993s0289, Bostr.15774s0225, Bostr.18351s0162, Bostr.7867s0973, Bostr.23794s0218, Bostr.18473s0385, Bostr.7128s0639, Bostr.29344s0006, Bostr.27895s0144, Bostr.18351s0276, Bostr.2570s0123, Bostr.23794s0353, Bostr.22252s0198, Bostr.19424s0537, Bostr.22157s0009, Bostr.22252s0328, Bostr.20129s0495, Bostr.20129s0390, Bostr.7128s0130, Bostr.2128s0166, Bostr.19424s0725, Bostr.0556s0091, Bostr.15697s0028, Bostr.25993s0224, Bostr.0697s0071,
Bostr.3640s0056, Bostr.22252s0302, Bostr.11793s0004, Bostr.18351s0437, Bostr.25993s0444, Bostr.20903s0063, Bostr.19424s0748, Bostr.12659s0284, Bostr.10040s0212, Bostr.2618s0041, Bostr.22252s0080, Bostr.10040s0029, Bostr.3359s0095, Bostr.2021s0020, Bostr.7200s0143, Bostr.5325s0043, Bostr.20129s0063, Bostr.23794s0557, Bostr.7128s0406, Bostr.2570s0044, Bostr.29827s0198, Bostr.6251s0103, Bostr.7867s0418, Bostr.13158s0023, Bostr.7867s0941,
Bostr.20903s0009, Bostr.0697s0069, Bostr.19424s0200, Bostr.13083s0066, Bostr.25993s0144, Bostr.2570s0147, Bostr.26527s0060, Bostr.7867s1406, Bostr.19427s0008, Bostr.25993s0367, Bostr.3359s0096, Bostr.2983s0048, Bostr.12863s0002, Bostr.25993s0145, Bostr.12659s0374, Bostr.0556s0415, Bostr.7903s0141, Bostr.12659s0028, Bostr.24513s0180, Bostr.0899s0003, Bostr.30057s0074, Bostr.26833s0153, Bostr.7867s0517, Bostr.13175s0035, Bostr.26833s0891,
Bostr.2392s0058, Bostr.2983s0170, Bostr.20129s0446, Bostr.7867s1299, Bostr.15697s0175, Bostr.6864s0229, Bostr.13129s0472, Bostr.2983s0034, Bostr.26833s0141, Bostr.26833s0720, Bostr.3288s0043, Bostr.7867s1259, Bostr.1774s0016, Bostr.2618s0027, Bostr.14419s0061, Bostr.5763s0054, Bostr.25219s0245, Bostr.20903s0109, Bostr.26833s0446, Bostr.2199s0015, Bostr.13671s0387, Bostr.12302s0141, Bostr.13404s0004, Bostr.26833s0428, Bostr.13129s0316,
Bostr.18351s0196, Bostr.0124s0067, Bostr.30275s0406, Bostr.25993s0006, Bostr.3640s0166, Bostr.0697s0054, Bostr.1460s0031, Bostr.6864s0169, Bostr.20129s0152, Bostr.26527s0045, Bostr.29223s0175, Bostr.30275s0162, Bostr.15697s0179, Bostr.10273s0424, Bostr.0556s0585, Bostr.23794s0531, Bostr.19424s0179, Bostr.19424s0255, Bostr.7128s0231, Bostr.2570s0258, Bostr.30275s0023, Bostr.5022s0036, Bostr.7867s1330, Bostr.13129s0363, Bostr.0568s0238,
Bostr.13129s0410, Bostr.20903s0101, Bostr.18351s0074, Bostr.25542s0160, Bostr.19424s0567, Bostr.26527s0097, Bostr.9638s0084, Bostr.15697s0200, Bostr.13208s0060, Bostr.18351s0034, Bostr.10040s0213, Bostr.23794s0226, Bostr.25219s0344, Bostr.19424s1076, Bostr.7867s0653, Bostr.10040s0205, Bostr.0568s0144, Bostr.1460s0021, Bostr.26833s0015, Bostr.25993s0366, Bostr.26326s0175, Bostr.15654s0012, Bostr.25219s0510, Bostr.9081s0005, Bostr.26527s0118,
Bostr.0568s0541, Bostr.25219s0487, Bostr.2128s0169, Bostr.7128s0606, Bostr.13671s0052, Bostr.13129s0148, Bostr.25463s0062, Bostr.13671s0071, Bostr.18351s0073, Bostr.0697s0059, Bostr.22252s0025, Bostr.15697s0345, Bostr.19424s1077, Bostr.0568s0270, Bostr.7128s0451, Bostr.0568s0179, Bostr.18351s0195, Bostr.2647s0002, Bostr.7867s0470, Bostr.20129s0538, Bostr.6864s0184, Bostr.18351s0027, Bostr.10273s0031, Bostr.28625s0188, Bostr.26833s0005,
Bostr.17584s0010, Bostr.20505s0016, Bostr.30275s0290, Bostr.6251s0059, Bostr.28625s0075, Bostr.29827s0058, Bostr.2902s0119, Bostr.20129s0266, Bostr.23794s0319, Bostr.3288s0138, Bostr.26675s0122, Bostr.13129s0353, Bostr.13129s0403, Bostr.25993s0030, Bostr.12659s0219, Bostr.15774s0167, Bostr.6758s0047, Bostr.24513s0112, Bostr.18351s0253, Bostr.30275s0475, Bostr.30057s0045, Bostr.20129s0001, Bostr.7128s0450, Bostr.19424s1103, Bostr.4824s0045,
Bostr.30275s0291, Bostr.6864s0228, Bostr.14547s0001, Bostr.15697s0218, Bostr.7867s0975, Bostr.2570s0028, Bostr.24513s0224, Bostr.7128s0021, Bostr.19424s0991, Bostr.7867s0844, Bostr.24399s0014, Bostr.19046s0035, Bostr.0568s0338, Bostr.0697s0120, Bostr.29827s0082, Bostr.19424s0969, Bostr.24513s0031, Bostr.26833s0399, Bostr.0597s0103, Bostr.25993s0443, Bostr.7867s0449, Bostr.0556s0328, Bostr.13129s0100, Bostr.26833s0427, Bostr.22157s0027,
Bostr.0568s0027, Bostr.2902s0118, Bostr.20505s0027, Bostr.25993s0506, Bostr.0556s0087, Bostr.2392s0060, Bostr.7867s0251, Bostr.13129s0404, Bostr.29344s0017, Bostr.0568s0239, Bostr.25542s0003, Bostr.0597s0015, Bostr.6864s0160, Bostr.19424s0196, Bostr.29505s0024, Bostr.12659s0295, Bostr.0597s0176, Bostr.30275s0185, Bostr.26833s0285, Bostr.15697s0306, Bostr.26675s0124, Bostr.7867s0828, Bostr.26675s0372, Bostr.23794s0352, Bostr.23794s0500,
Bostr.18473s0305, Bostr.26833s0406, Bostr.12659s0385, Bostr.23794s0360, Bostr.7128s0015, Bostr.2570s0003, Bostr.7867s0366, Bostr.24513s0132, Bostr.25542s0210, Bostr.20505s0178, Bostr.10689s0064, Bostr.26833s0649, Bostr.13158s0018, Bostr.29827s0295, Bostr.20129s0296, Bostr.3359s0030, Bostr.2902s0120, Bostr.22252s0321, Bostr.26833s0650, Bostr.26959s0153, Bostr.30275s0155, Bostr.7903s0044, Bostr.2021s0132, Bostr.11568s0020, Bostr.11793s0103,
Bostr.10273s0459, Bostr.1460s0029, Bostr.19424s0660, Bostr.2570s0220, Bostr.7128s0025, Bostr.19046s0013, Bostr.26959s0192, Bostr.25993s0234, Bostr.26527s0391, Bostr.20505s0042, Bostr.18351s0005, Bostr.9345s0008, Bostr.18351s0333, Bostr.25219s0071, Bostr.25993s0174, Bostr.15774s0166, Bostr.26675s0004, Bostr.13158s0224, Bostr.21554s0014, Bostr.10064s0013, Bostr.15774s0069, Bostr.22252s0189, Bostr.7200s0045, Bostr.25219s0479, Bostr.19424s0954,
Bostr.29827s0274, Bostr.0568s0024, Bostr.2902s0290, Bostr.3148s0084, Bostr.25993s0223, Bostr.25219s0303, Bostr.10273s0216, Bostr.13671s0043, Bostr.18473s0046, Bostr.7200s0046, Bostr.26527s0345, Bostr.7867s0866, Bostr.3359s0106, Bostr.10273s0118, Bostr.19424s0990, Bostr.7128s0607, Bostr.0568s0320, Bostr.5022s0058, Bostr.20129s0120, Bostr.20903s0010, Bostr.20129s0191, Bostr.27895s0151, Bostr.18351s0269, Bostr.1460s0172, Bostr.25993s0159,
Bostr.0568s0274, Bostr.26833s0383, Bostr.15774s0051, Bostr.25219s0069, Bostr.12645s0039, Bostr.19424s0162, Bostr.0556s0119, Bostr.30275s0262, Bostr.20129s0043, Bostr.19424s1116, Bostr.0568s0265, Bostr.23794s0487, Bostr.7867s1261, Bostr.7867s1597, Bostr.26833s0690, Bostr.23794s0225, Bostr.25219s0269, Bostr.0556s0118, Bostr.29514s0002, Bostr.2570s0231, Bostr.23794s0062, Bostr.6864s0031, Bostr.7128s0398, Bostr.19424s0139, Bostr.13129s0229,
Bostr.26833s0284, Bostr.22252s0081, Bostr.7867s0956, Bostr.0568s0254, Bostr.25219s0117, Bostr.13158s0149, Bostr.30275s0104, Bostr.7867s0927, Bostr.3640s0040, Bostr.23794s0711, Bostr.19424s0105, Bostr.7867s0516, Bostr.2902s0007, Bostr.10273s0093, Bostr.20505s0015, Bostr.24561s0001, Bostr.21942s0016, Bostr.0597s0111, Bostr.25219s0511, Bostr.26675s0042, Bostr.2570s0095, Bostr.25219s0336, Bostr.22157s0106, Bostr.3359s0165, Bostr.25219s0380,
Bostr.2570s0241, Bostr.23794s0206, Bostr.13158s0282, Bostr.13129s0042, Bostr.13129s0215, Bostr.13129s0362, Bostr.7867s0571, Bostr.6864s0018, Bostr.7867s0232, Bostr.14419s0062, Bostr.25993s0461, Bostr.3148s0124, Bostr.26675s0176, Bostr.5325s0113, Bostr.0568s0467, Bostr.15654s0011, Bostr.2570s0268, Bostr.3359s0164, Bostr.14547s0016, Bostr.1040s0058, Bostr.26675s0405, Bostr.25219s0337, Bostr.30275s0337, Bostr.13129s0396, Bostr.7128s0270,
Bostr.23794s0422, Bostr.25993s0077, Bostr.2902s0257, Bostr.7128s0024, Bostr.26833s0260, Bostr.6251s0161, Bostr.15697s0398, Bostr.10273s0109, Bostr.5325s0114, Bostr.19424s0957, Bostr.0556s0414, Bostr.13553s0003, Bostr.22252s0329, Bostr.25219s0509, Bostr.7867s1484, Bostr.2128s0084, Bostr.5022s0057, Bostr.10273s0248, Bostr.12659s0010, Bostr.3640s0167, Bostr.26833s0833, Bostr.15697s0199, Bostr.3148s0167, Bostr.3288s0082, Bostr.5325s0095,
Bostr.6864s0128, Bostr.7867s1260, Bostr.19424s0709, Bostr.12302s0164, Bostr.0568s0501, Bostr.0568s0139, Bostr.6864s0006, Bostr.21132s0013, Bostr.10040s0299, Bostr.18473s0260, Bostr.29827s0051, Bostr.20129s0015, Bostr.26527s0083, Bostr.15697s0451, Bostr.26675s0338, Bostr.19424s1124, Bostr.10273s0462, Bostr.0597s0041, Bostr.0568s0464, Bostr.15697s0254, Bostr.23794s0710, Bostr.26833s0553, Bostr.0124s0126, Bostr.18473s0237, Bostr.20903s0166,
Bostr.25463s0156, Bostr.13129s0019

Targets with a motif in a conserved element (947):
Bostr.0124s0013, Bostr.0124s0014, Bostr.0124s0085, Bostr.0124s0086, Bostr.0124s0172, Bostr.0124s0177, Bostr.0124s0181, Bostr.0556s0003, Bostr.0556s0008, Bostr.0556s0066, Bostr.0556s0067, Bostr.0556s0094, Bostr.0556s0182, Bostr.0556s0258, Bostr.0556s0320, Bostr.0556s0331, Bostr.0556s0450, Bostr.0556s0478, Bostr.0556s0611, Bostr.0556s0670, Bostr.0556s0705, Bostr.0556s0718, Bostr.0568s0015, Bostr.0568s0035, Bostr.0568s0068,
Bostr.0568s0116, Bostr.0568s0147, Bostr.0568s0149, Bostr.0568s0154, Bostr.0568s0168, Bostr.0568s0171, Bostr.0568s0260, Bostr.0568s0267, Bostr.0568s0322, Bostr.0568s0371, Bostr.0568s0373, Bostr.0568s0416, Bostr.0568s0417, Bostr.0568s0454, Bostr.0568s0470, Bostr.0568s0473, Bostr.0568s0477, Bostr.0568s0478, Bostr.0568s0509, Bostr.0568s0510, Bostr.0568s0513, Bostr.0568s0517, Bostr.0568s0521, Bostr.0568s0526, Bostr.0568s0531,
Bostr.0568s0559, Bostr.0597s0014, Bostr.0597s0077, Bostr.0597s0098, Bostr.0597s0100, Bostr.0597s0114, Bostr.0597s0122, Bostr.0597s0171, Bostr.0597s0175, Bostr.0697s0010, Bostr.0697s0021, Bostr.0697s0082, Bostr.0697s0105, Bostr.0697s0133, Bostr.0899s0002, Bostr.10040s0012, Bostr.10040s0013, Bostr.10040s0028, Bostr.10040s0035, Bostr.10040s0085, Bostr.10040s0100, Bostr.10040s0101, Bostr.10040s0104, Bostr.10040s0196, Bostr.10040s0241,
Bostr.10040s0242, Bostr.10058s0037, Bostr.10064s0006, Bostr.10064s0075, Bostr.10199s0059, Bostr.10199s0077, Bostr.10199s0118, Bostr.10199s0140, Bostr.10199s0163, Bostr.10273s0046, Bostr.10273s0097, Bostr.10273s0154, Bostr.10273s0163, Bostr.10273s0168, Bostr.10273s0186, Bostr.10273s0215, Bostr.10273s0293, Bostr.10273s0443, Bostr.10689s0008, Bostr.10689s0042, Bostr.10689s0061, Bostr.10689s0096, Bostr.10689s0097, Bostr.10689s0119, Bostr.10689s0124,
Bostr.10689s0130, Bostr.11568s0012, Bostr.11793s0030, Bostr.11793s0032, Bostr.11793s0043, Bostr.11793s0118, Bostr.11793s0127, Bostr.12302s0004, Bostr.12302s0013, Bostr.12302s0102, Bostr.12645s0001, Bostr.12645s0002, Bostr.12645s0004, Bostr.12659s0002, Bostr.12659s0006, Bostr.12659s0020, Bostr.12659s0021, Bostr.12659s0029, Bostr.12659s0083, Bostr.12659s0100, Bostr.12659s0120, Bostr.12659s0127, Bostr.12659s0133, Bostr.12659s0202, Bostr.12659s0212,
Bostr.12659s0243, Bostr.12659s0302, Bostr.12659s0348, Bostr.12659s0413, Bostr.12722s0030, Bostr.12722s0036, Bostr.13083s0023, Bostr.13083s0047, Bostr.13129s0050, Bostr.13129s0055, Bostr.13129s0062, Bostr.13129s0106, Bostr.13129s0107, Bostr.13129s0115, Bostr.13129s0117, Bostr.13129s0154, Bostr.13129s0155, Bostr.13129s0161, Bostr.13129s0172, Bostr.13129s0173, Bostr.13129s0250, Bostr.13129s0255, Bostr.13129s0343, Bostr.13129s0369, Bostr.13129s0414,
Bostr.13129s0418, Bostr.13129s0419, Bostr.13129s0432, Bostr.13129s0456, Bostr.13129s0483, Bostr.13129s0490, Bostr.13129s0494, Bostr.13158s0021, Bostr.13158s0066, Bostr.13158s0095, Bostr.13158s0096, Bostr.13158s0106, Bostr.13158s0116, Bostr.13158s0118, Bostr.13158s0140, Bostr.13158s0182, Bostr.13158s0217, Bostr.13158s0240, Bostr.13158s0272, Bostr.13158s0289, Bostr.13158s0290, Bostr.13158s0297, Bostr.13158s0319, Bostr.13158s0353, Bostr.13158s0354,
Bostr.13158s0359, Bostr.13158s0361, Bostr.13175s0015, Bostr.13175s0021, Bostr.13175s0031, Bostr.13175s0089, Bostr.13175s0100, Bostr.13175s0101, Bostr.13208s0005, Bostr.13208s0046, Bostr.13208s0047, Bostr.13218s0001, Bostr.13671s0001, Bostr.13671s0048, Bostr.13671s0050, Bostr.13671s0075, Bostr.13671s0078, Bostr.13671s0095, Bostr.13671s0177, Bostr.13671s0208, Bostr.13671s0244, Bostr.13671s0257, Bostr.13671s0258, Bostr.13671s0278, Bostr.13671s0291,
Bostr.13671s0298, Bostr.13671s0306, Bostr.13671s0370, Bostr.13671s0458, Bostr.13671s0465, Bostr.14419s0012, Bostr.14419s0068, Bostr.14419s0069, Bostr.1460s0053, Bostr.1460s0072, Bostr.1460s0134, Bostr.1460s0135, Bostr.1460s0188, Bostr.1460s0189, Bostr.1460s0192, Bostr.1460s0194, Bostr.14881s0001, Bostr.14881s0003, Bostr.14881s0010, Bostr.15654s0041, Bostr.15697s0057, Bostr.15697s0068, Bostr.15697s0072, Bostr.15697s0085, Bostr.15697s0162,
Bostr.15697s0196, Bostr.15697s0229, Bostr.15697s0236, Bostr.15697s0375, Bostr.15697s0382, Bostr.15697s0424, Bostr.15697s0450, Bostr.15697s0455, Bostr.15774s0039, Bostr.15774s0059, Bostr.15774s0102, Bostr.15774s0140, Bostr.15774s0203, Bostr.15774s0223, Bostr.15774s0245, Bostr.15774s0254, Bostr.15774s0275, Bostr.16335s0050, Bostr.16335s0073, Bostr.16335s0074, Bostr.16335s0080, Bostr.18351s0012, Bostr.18351s0188, Bostr.18351s0223, Bostr.18351s0282,
Bostr.18351s0311, Bostr.18351s0312, Bostr.18351s0401, Bostr.18351s0421, Bostr.18351s0422, Bostr.18351s0423, Bostr.18351s0429, Bostr.18351s0430, Bostr.18473s0012, Bostr.18473s0032, Bostr.18473s0090, Bostr.18473s0094, Bostr.18473s0101, Bostr.18473s0104, Bostr.18473s0109, Bostr.18473s0114, Bostr.18473s0151, Bostr.18473s0166, Bostr.18473s0195, Bostr.18473s0238, Bostr.18473s0254, Bostr.18473s0319, Bostr.18473s0334, Bostr.18473s0347, Bostr.18473s0348,
Bostr.18473s0362, Bostr.19046s0026, Bostr.19046s0043, Bostr.19046s0044, Bostr.19046s0068, Bostr.19424s0012, Bostr.19424s0037, Bostr.19424s0065, Bostr.19424s0120, Bostr.19424s0134, Bostr.19424s0210, Bostr.19424s0228, Bostr.19424s0279, Bostr.19424s0360, Bostr.19424s0361, Bostr.19424s0406, Bostr.19424s0407, Bostr.19424s0427, Bostr.19424s0454, Bostr.19424s0526, Bostr.19424s0534, Bostr.19424s0582, Bostr.19424s0598, Bostr.19424s0659, Bostr.19424s0670,
Bostr.19424s0677, Bostr.19424s0705, Bostr.19424s0739, Bostr.19424s0740, Bostr.19424s0778, Bostr.19424s0788, Bostr.19424s0789, Bostr.19424s0796, Bostr.19424s0820, Bostr.19424s0821, Bostr.19424s0842, Bostr.19424s0848, Bostr.19424s0851, Bostr.19424s0879, Bostr.19424s0903, Bostr.19424s0906, Bostr.19424s0907, Bostr.19424s0973, Bostr.19424s0982, Bostr.19424s1002, Bostr.19424s1013, Bostr.19424s1046, Bostr.19424s1057, Bostr.19424s1058, Bostr.19424s1092,
Bostr.19424s1097, Bostr.19424s1131, Bostr.20055s0019, Bostr.20055s0040, Bostr.20055s0043, Bostr.20055s0063, Bostr.20055s0075, Bostr.20055s0101, Bostr.20129s0044, Bostr.20129s0090, Bostr.20129s0160, Bostr.20129s0177, Bostr.20129s0182, Bostr.20129s0209, Bostr.20129s0230, Bostr.20129s0292, Bostr.20129s0304, Bostr.20129s0326, Bostr.20129s0327, Bostr.20129s0454, Bostr.20129s0528, Bostr.20129s0536, Bostr.2021s0102, Bostr.2021s0109, Bostr.2021s0123,
Bostr.20505s0026, Bostr.20505s0070, Bostr.20505s0075, Bostr.20505s0080, Bostr.20505s0105, Bostr.20505s0107, Bostr.20505s0140, Bostr.20505s0141, Bostr.20505s0175, Bostr.20505s0189, Bostr.20903s0005, Bostr.20903s0053, Bostr.20903s0062, Bostr.20903s0065, Bostr.20903s0070, Bostr.20903s0106, Bostr.20910s0004, Bostr.20910s0009, Bostr.20910s0015, Bostr.2128s0040, Bostr.2128s0062, Bostr.2128s0123, Bostr.2128s0127, Bostr.2128s0154, Bostr.2128s0171,
Bostr.21942s0014, Bostr.2199s0002, Bostr.22157s0008, Bostr.22157s0050, Bostr.22157s0057, Bostr.22157s0083, Bostr.22252s0040, Bostr.22252s0041, Bostr.22252s0094, Bostr.22252s0095, Bostr.22252s0096, Bostr.22252s0103, Bostr.22252s0107, Bostr.22252s0108, Bostr.22252s0112, Bostr.22252s0119, Bostr.22252s0127, Bostr.22252s0131, Bostr.22252s0134, Bostr.22252s0164, Bostr.22252s0206, Bostr.22252s0251, Bostr.22252s0264, Bostr.22252s0265, Bostr.22252s0274,
Bostr.22252s0278, Bostr.22252s0279, Bostr.22252s0348, Bostr.22495s0006, Bostr.23794s0024, Bostr.23794s0058, Bostr.23794s0072, Bostr.23794s0086, Bostr.23794s0087, Bostr.23794s0121, Bostr.23794s0154, Bostr.23794s0162, Bostr.23794s0202, Bostr.23794s0203, Bostr.23794s0239, Bostr.23794s0241, Bostr.23794s0262, Bostr.23794s0266, Bostr.23794s0303, Bostr.23794s0337, Bostr.23794s0351, Bostr.23794s0357, Bostr.23794s0367, Bostr.23794s0372, Bostr.23794s0387,
Bostr.23794s0403, Bostr.23794s0430, Bostr.23794s0474, Bostr.23794s0476, Bostr.23794s0502, Bostr.23794s0525, Bostr.23794s0526, Bostr.23794s0528, Bostr.23794s0568, Bostr.23794s0577, Bostr.23794s0597, Bostr.23794s0598, Bostr.23794s0599, Bostr.23794s0607, Bostr.23794s0608, Bostr.23794s0623, Bostr.23794s0708, Bostr.23794s0713, Bostr.23794s0739, Bostr.23794s0784, Bostr.23794s0809, Bostr.23794s0831, Bostr.23794s0856, Bostr.23794s0857, Bostr.23997s0007,
Bostr.23997s0022, Bostr.23997s0023, Bostr.24399s0001, Bostr.24399s0034, Bostr.24399s0036, Bostr.24513s0056, Bostr.24513s0083, Bostr.24513s0105, Bostr.24513s0106, Bostr.24513s0128, Bostr.24513s0179, Bostr.24513s0190, Bostr.24513s0217, Bostr.24898s0001, Bostr.25219s0001, Bostr.25219s0003, Bostr.25219s0040, Bostr.25219s0090, Bostr.25219s0094, Bostr.25219s0113, Bostr.25219s0120, Bostr.25219s0226, Bostr.25219s0262, Bostr.25219s0271, Bostr.25219s0276,
Bostr.25219s0299, Bostr.25219s0310, Bostr.25219s0334, Bostr.25219s0373, Bostr.25219s0383, Bostr.25219s0393, Bostr.25219s0394, Bostr.25219s0395, Bostr.25219s0431, Bostr.25219s0544, Bostr.25219s0545, Bostr.25463s0081, Bostr.25463s0161, Bostr.25463s0184, Bostr.25463s0212, Bostr.25463s0239, Bostr.25463s0247, Bostr.25463s0271, Bostr.25463s0354, Bostr.25463s0394, Bostr.25463s0397, Bostr.25542s0013, Bostr.25542s0018, Bostr.25542s0051, Bostr.25542s0100,
Bostr.25542s0113, Bostr.25542s0122, Bostr.25542s0141, Bostr.25542s0161, Bostr.25542s0166, Bostr.25542s0176, Bostr.25542s0177, Bostr.25542s0189, Bostr.25542s0200, Bostr.25542s0205, Bostr.25542s0230, Bostr.25570s0009, Bostr.2570s0005, Bostr.2570s0055, Bostr.2570s0067, Bostr.2570s0069, Bostr.2570s0159, Bostr.2570s0160, Bostr.2570s0161, Bostr.2570s0188, Bostr.2570s0206, Bostr.2570s0287, Bostr.25993s0024, Bostr.25993s0055, Bostr.25993s0060,
Bostr.25993s0116, Bostr.25993s0154, Bostr.25993s0181, Bostr.25993s0230, Bostr.25993s0233, Bostr.25993s0243, Bostr.25993s0270, Bostr.25993s0274, Bostr.25993s0275, Bostr.25993s0295, Bostr.25993s0298, Bostr.25993s0306, Bostr.25993s0337, Bostr.25993s0371, Bostr.25993s0372, Bostr.25993s0395, Bostr.25993s0515, Bostr.26092s0002, Bostr.2618s0006, Bostr.2618s0009, Bostr.2618s0016, Bostr.2618s0038, Bostr.2618s0063, Bostr.26326s0005, Bostr.26326s0073,
Bostr.26326s0093, Bostr.26326s0094, Bostr.26326s0104, Bostr.26527s0040, Bostr.26527s0081, Bostr.26527s0131, Bostr.26527s0205, Bostr.26527s0206, Bostr.26527s0207, Bostr.26527s0243, Bostr.26527s0277, Bostr.26527s0278, Bostr.26527s0302, Bostr.26527s0336, Bostr.26527s0353, Bostr.26527s0363, Bostr.26527s0374, Bostr.26527s0441, Bostr.26527s0442, Bostr.26527s0465, Bostr.26527s0471, Bostr.26675s0037, Bostr.26675s0043, Bostr.26675s0132, Bostr.26675s0134,
Bostr.26675s0154, Bostr.26675s0162, Bostr.26675s0193, Bostr.26675s0208, Bostr.26675s0217, Bostr.26675s0233, Bostr.26675s0263, Bostr.26675s0321, Bostr.26675s0352, Bostr.26675s0384, Bostr.26675s0435, Bostr.26675s0436, Bostr.26675s0437, Bostr.26833s0033, Bostr.26833s0060, Bostr.26833s0073, Bostr.26833s0088, Bostr.26833s0105, Bostr.26833s0143, Bostr.26833s0154, Bostr.26833s0174, Bostr.26833s0180, Bostr.26833s0191, Bostr.26833s0243, Bostr.26833s0304,
Bostr.26833s0338, Bostr.26833s0353, Bostr.26833s0447, Bostr.26833s0473, Bostr.26833s0498, Bostr.26833s0509, Bostr.26833s0526, Bostr.26833s0551, Bostr.26833s0587, Bostr.26833s0612, Bostr.26833s0677, Bostr.26833s0697, Bostr.26833s0707, Bostr.26833s0712, Bostr.26833s0736, Bostr.26833s0737, Bostr.26833s0897, Bostr.26833s0902, Bostr.26833s0938, Bostr.26833s0942, Bostr.26833s0952, Bostr.26959s0005, Bostr.26959s0087, Bostr.26959s0119, Bostr.26959s0173,
Bostr.26959s0186, Bostr.26959s0232, Bostr.26959s0233, Bostr.26959s0360, Bostr.26959s0383, Bostr.26959s0404, Bostr.26959s0417, Bostr.26959s0435, Bostr.27895s0026, Bostr.27895s0074, Bostr.27895s0125, Bostr.27895s0129, Bostr.27895s0164, Bostr.27991s0020, Bostr.27991s0026, Bostr.27991s0043, Bostr.27991s0063, Bostr.27991s0078, Bostr.27991s0216, Bostr.28243s0025, Bostr.28243s0060, Bostr.28625s0020, Bostr.28625s0153, Bostr.28625s0178, Bostr.28625s0179,
Bostr.28625s0215, Bostr.28625s0264, Bostr.28625s0292, Bostr.28625s0293, Bostr.28625s0295, Bostr.28794s0002, Bostr.28794s0016, Bostr.2902s0028, Bostr.2902s0034, Bostr.2902s0043, Bostr.2902s0046, Bostr.2902s0075, Bostr.2902s0099, Bostr.2902s0107, Bostr.2902s0137, Bostr.2902s0144, Bostr.2902s0159, Bostr.2902s0162, Bostr.2902s0165, Bostr.2902s0218, Bostr.2902s0220, Bostr.2902s0232, Bostr.2902s0233, Bostr.2902s0266, Bostr.2902s0280,
Bostr.2902s0336, Bostr.2902s0352, Bostr.2902s0356, Bostr.2902s0364, Bostr.2902s0366, Bostr.2902s0367, Bostr.2902s0372, Bostr.29044s0040, Bostr.29044s0055, Bostr.29044s0102, Bostr.29044s0104, Bostr.29223s0041, Bostr.29223s0110, Bostr.29223s0112, Bostr.29223s0115, Bostr.29223s0136, Bostr.29223s0145, Bostr.29268s0001, Bostr.29514s0048, Bostr.29827s0001, Bostr.29827s0054, Bostr.29827s0122, Bostr.29827s0159, Bostr.29827s0221, Bostr.29827s0253,
Bostr.2983s0049, Bostr.2983s0078, Bostr.2983s0129, Bostr.2983s0144, Bostr.2983s0150, Bostr.2983s0153, Bostr.2983s0184, Bostr.2983s0185, Bostr.2983s0205, Bostr.2983s0223, Bostr.30275s0007, Bostr.30275s0134, Bostr.30275s0165, Bostr.30275s0214, Bostr.30275s0215, Bostr.30275s0240, Bostr.30275s0321, Bostr.30275s0322, Bostr.30275s0335, Bostr.30275s0351, Bostr.30275s0416, Bostr.3148s0011, Bostr.3148s0023, Bostr.3148s0035, Bostr.3148s0086,
Bostr.3148s0125, Bostr.3148s0132, Bostr.3148s0166, Bostr.3148s0269, Bostr.3148s0270, Bostr.3279s0017, Bostr.3288s0025, Bostr.3288s0034, Bostr.3288s0036, Bostr.3288s0053, Bostr.3288s0058, Bostr.3288s0073, Bostr.3288s0133, Bostr.3288s0149, Bostr.3288s0168, Bostr.3288s0169, Bostr.3288s0175, Bostr.3288s0213, Bostr.3288s0214, Bostr.3359s0020, Bostr.3359s0042, Bostr.3359s0046, Bostr.3359s0070, Bostr.3359s0089, Bostr.3359s0110,
Bostr.3359s0135, Bostr.3359s0180, Bostr.3640s0054, Bostr.3640s0055, Bostr.3640s0067, Bostr.3640s0093, Bostr.3640s0100, Bostr.3640s0113, Bostr.3640s0143, Bostr.3640s0150, Bostr.3640s0172, Bostr.3751s0003, Bostr.3751s0011, Bostr.3877s0035, Bostr.3877s0058, Bostr.4824s0041, Bostr.4824s0058, Bostr.4824s0062, Bostr.4824s0066, Bostr.4824s0069, Bostr.4824s0071, Bostr.4825s0007, Bostr.4825s0015, Bostr.5022s0010, Bostr.5022s0099,
Bostr.5022s0107, Bostr.5022s0108, Bostr.5022s0118, Bostr.5022s0151, Bostr.5325s0034, Bostr.5325s0110, Bostr.5325s0111, Bostr.5325s0112, Bostr.5325s0141, Bostr.5763s0014, Bostr.5763s0031, Bostr.5763s0055, Bostr.5763s0067, Bostr.5763s0068, Bostr.5763s0080, Bostr.6251s0002, Bostr.6251s0003, Bostr.6251s0013, Bostr.6251s0045, Bostr.6251s0051, Bostr.6251s0057, Bostr.6251s0062, Bostr.6251s0066, Bostr.6251s0097, Bostr.6251s0130,
Bostr.6251s0164, Bostr.6758s0017, Bostr.6758s0024, Bostr.6758s0034, Bostr.6769s0006, Bostr.6864s0036, Bostr.6864s0047, Bostr.6864s0048, Bostr.6864s0165, Bostr.6864s0168, Bostr.6864s0191, Bostr.6864s0196, Bostr.6864s0200, Bostr.6864s0211, Bostr.6864s0222, Bostr.6864s0245, Bostr.6864s0249, Bostr.6864s0289, Bostr.7128s0061, Bostr.7128s0074, Bostr.7128s0133, Bostr.7128s0137, Bostr.7128s0138, Bostr.7128s0153, Bostr.7128s0154,
Bostr.7128s0184, Bostr.7128s0217, Bostr.7128s0218, Bostr.7128s0219, Bostr.7128s0240, Bostr.7128s0251, Bostr.7128s0252, Bostr.7128s0258, Bostr.7128s0264, Bostr.7128s0265, Bostr.7128s0282, Bostr.7128s0284, Bostr.7128s0285, Bostr.7128s0287, Bostr.7128s0393, Bostr.7128s0461, Bostr.7128s0472, Bostr.7128s0477, Bostr.7128s0512, Bostr.7128s0552, Bostr.7128s0590, Bostr.7128s0634, Bostr.7128s0635, Bostr.7128s0691, Bostr.7128s0705,
Bostr.7200s0030, Bostr.7200s0095, Bostr.7200s0191, Bostr.7305s0021, Bostr.7305s0023, Bostr.7305s0031, Bostr.7305s0083, Bostr.7305s0087, Bostr.7365s0031, Bostr.7365s0055, Bostr.7365s0057, Bostr.7365s0070, Bostr.7867s0040, Bostr.7867s0053, Bostr.7867s0148, Bostr.7867s0160, Bostr.7867s0290, Bostr.7867s0311, Bostr.7867s0312, Bostr.7867s0320, Bostr.7867s0365, Bostr.7867s0451, Bostr.7867s0478, Bostr.7867s0512, Bostr.7867s0513,
Bostr.7867s0532, Bostr.7867s0580, Bostr.7867s0631, Bostr.7867s0634, Bostr.7867s0646, Bostr.7867s0654, Bostr.7867s0667, Bostr.7867s0683, Bostr.7867s0701, Bostr.7867s0707, Bostr.7867s0712, Bostr.7867s0715, Bostr.7867s0763, Bostr.7867s0787, Bostr.7867s0799, Bostr.7867s0800, Bostr.7867s0830, Bostr.7867s0831, Bostr.7867s0834, Bostr.7867s0838, Bostr.7867s0849, Bostr.7867s0883, Bostr.7867s0926, Bostr.7867s0943, Bostr.7867s0977,
Bostr.7867s0990, Bostr.7867s1034, Bostr.7867s1036, Bostr.7867s1042, Bostr.7867s1084, Bostr.7867s1139, Bostr.7867s1157, Bostr.7867s1171, Bostr.7867s1174, Bostr.7867s1225, Bostr.7867s1237, Bostr.7867s1251, Bostr.7867s1272, Bostr.7867s1343, Bostr.7867s1389, Bostr.7867s1393, Bostr.7867s1398, Bostr.7867s1403, Bostr.7867s1407, Bostr.7867s1421, Bostr.7867s1423, Bostr.7867s1458, Bostr.7867s1464, Bostr.7867s1509, Bostr.7867s1528,
Bostr.7867s1626, Bostr.7867s1633, Bostr.7903s0005, Bostr.7903s0063, Bostr.7903s0072, Bostr.7903s0131, Bostr.7903s0136, Bostr.7903s0159, Bostr.7903s0176, Bostr.7921s0001, Bostr.8169s0029, Bostr.8705s0001, Bostr.8705s0015, Bostr.8819s0014, Bostr.8819s0058, Bostr.9017s0008, Bostr.9345s0010, Bostr.9345s0015, Bostr.9345s0043, Bostr.9345s0049, Bostr.9345s0057, Bostr.9638s0049
